Organism: Aphanothece sacrum FPU1. Proteins placed by automatic annotation (unreviewed entries).

Member: UDP-glucose 4-epimerase (EC 5.1.3.2). Genes: AsFPU1_3855 (A0A401IMF4)
  UDP-alpha-D-glucose = UDP-alpha-D-galactose [RHEA:22168]
Other members. Genes: AsFPU1_3536 (A0A401ILI2)

Pathway: galactose metabolism (carbohydrate metabolism) in Aphanothece sacrum FPU1.
